Valine, leucine and isoleucine biosynthesis in Lelliottia amnigena
Subsystem of Lelliottia_amnigena_S30_bc30_testmultiplegenomes (TheMEMOLab/SalmonMicrobialGenomeAtlas_SMGA), a genome-scale metabolic model of Lelliottia amnigena. It holds 11 reactions and 16 genes.
The model file names no subsystems; reactions are grouped by the subsystem or pathway that their identifiers have in BiGG, VMH, KEGG or MetaCyc, so a group may be only a fragment of its pathway.

1. 2R 3S 3 methylmalate NAD plus oxidoreductase, EC 1.1.1.85
   CO2 + NADH + 2-Oxobutanoate <=> NAD+ + D-erythro-3-Methylmalate  (cytosol)
   Genes: Lelliottia_amnigena_S30_bc30__testmultiplegenomes.RAST.CDS.1443

2. L Valine pyruvate aminotransferase, EC 2.6.1.66
   Pyruvate + L-Valine <=> L-Alanine + 3-Methyl-2-oxobutanoate  (cytosol)
   Genes: Lelliottia_amnigena_S30_bc30__testmultiplegenomes.RAST.CDS.1960

3. acetyl CoA 3 methyl 2 oxobutanoate C acetyltransferase thioester hydrolysing carboxymethyl forming, EC 2.3.3.13, 4.1.3.12
   H2O + Acetyl-CoA + 3-Methyl-2-oxobutanoate => H+ + CoA + 3-Carboxy-3-hydroxy-4-methylpentanoate  (cytosol)
   Genes: Lelliottia_amnigena_S30_bc30__testmultiplegenomes.RAST.CDS.3228 or Lelliottia_amnigena_S30_bc30__testmultiplegenomes.RAST.CDS.1442

4. 2 Isopropylmalate hydro lyase, EC 4.2.1.33
   3-Carboxy-3-hydroxy-4-methylpentanoate <=> H2O + 2-Isopropylmaleate  (cytosol)
   Genes: Lelliottia_amnigena_S30_bc30__testmultiplegenomes.RAST.CDS.1445 or (Lelliottia_amnigena_S30_bc30__testmultiplegenomes.RAST.CDS.1445 and Lelliottia_amnigena_S30_bc30__testmultiplegenomes.RAST.CDS.1444) or Lelliottia_amnigena_S30_bc30__testmultiplegenomes.RAST.CDS.1444

5. 3 Isopropylmalate hydro lyase, EC 4.2.1.33
   3-Carboxy-2-hydroxy-4-methylpentanoate <=> H2O + 2-Isopropylmaleate  (cytosol)
   Genes: Lelliottia_amnigena_S30_bc30__testmultiplegenomes.RAST.CDS.1445 or (Lelliottia_amnigena_S30_bc30__testmultiplegenomes.RAST.CDS.1444 and Lelliottia_amnigena_S30_bc30__testmultiplegenomes.RAST.CDS.1445) or Lelliottia_amnigena_S30_bc30__testmultiplegenomes.RAST.CDS.1444

6. 3 Isopropylmalate NAD plus oxidoreductase, EC 1.1.1.85
   NAD+ + 3-Carboxy-2-hydroxy-4-methylpentanoate <=> H+ + NADH + 3-Carboxy-4-methyl-2-oxopentanoate  (cytosol)
   Genes: Lelliottia_amnigena_S30_bc30__testmultiplegenomes.RAST.CDS.1443

7. R01652
   H+ + 3-Carboxy-4-methyl-2-oxopentanoate => CO2 + 4-Methyl-2-oxopentanoate  (cytosol)
   Genes: unknown gene

8. 2 3 Dihydroxy 3 methylbutanoate NADP plus oxidoreductase isomerizing, EC 1.1.1.86
   NADP+ + (R)-2,3-Dihydroxy-3-methylbutanoate <=> H+ + NADPH + 2-Oxo-3-hydroxyisovalerate  (cytosol)
   Genes: Lelliottia_amnigena_S30_bc30__testmultiplegenomes.RAST.CDS.2300 or Lelliottia_amnigena_S30_bc30__testmultiplegenomes.RAST.CDS.2299

9. 2 3 Dihydroxy 3 methylpentanoate NADP plus oxidoreductase isomerizing, EC 1.1.1.86
   NADP+ + (R)-2,3-Dihydroxy-3-methylpentanoate <=> H+ + NADPH + (R)-3-Hydroxy-3-methyl-2-oxopentanoate  (cytosol)
   Genes: Lelliottia_amnigena_S30_bc30__testmultiplegenomes.RAST.CDS.2299 or Lelliottia_amnigena_S30_bc30__testmultiplegenomes.RAST.CDS.2300

10. 2 3 Dihydroxy 3 methylpentanoate hydro lyase, EC 4.2.1.9
   (R)-2,3-Dihydroxy-3-methylpentanoate => H2O + (S)-3-Methyl-2-oxopentanoate  (cytosol)
   Genes: Lelliottia_amnigena_S30_bc30__testmultiplegenomes.RAST.CDS.2296

11. pyruvate 2 oxobutanoate acetaldehydetransferase decarboxylating, EC 2.2.1.6
   H+ + Pyruvate + 2-Oxobutanoate => CO2 + (S)-2-Aceto-2-hydroxybutanoate  (cytosol)
   Genes: Lelliottia_amnigena_S30_bc30__testmultiplegenomes.RAST.CDS.4564 or (Lelliottia_amnigena_S30_bc30__testmultiplegenomes.RAST.CDS.2293 or Lelliottia_amnigena_S30_bc30__testmultiplegenomes.RAST.CDS.2095 or Lelliottia_amnigena_S30_bc30__testmultiplegenomes.RAST.CDS.1439) or (Lelliottia_amnigena_S30_bc30__testmultiplegenomes.RAST.CDS.1438 or Lelliottia_amnigena_S30_bc30__testmultiplegenomes.RAST.CDS.2294 or Lelliottia_amnigena_S30_bc30__testmultiplegenomes.RAST.CDS.2094)

Genes: Lelliottia_amnigena_S30_bc30__testmultiplegenomes.RAST.CDS.1443, Lelliottia_amnigena_S30_bc30__testmultiplegenomes.RAST.CDS.3228, Lelliottia_amnigena_S30_bc30__testmultiplegenomes.RAST.CDS.1442, Lelliottia_amnigena_S30_bc30__testmultiplegenomes.RAST.CDS.1960, Lelliottia_amnigena_S30_bc30__testmultiplegenomes.RAST.CDS.1445, Lelliottia_amnigena_S30_bc30__testmultiplegenomes.RAST.CDS.1444, Lelliottia_amnigena_S30_bc30__testmultiplegenomes.RAST.CDS.2300, Lelliottia_amnigena_S30_bc30__testmultiplegenomes.RAST.CDS.2299, Lelliottia_amnigena_S30_bc30__testmultiplegenomes.RAST.CDS.2296, Lelliottia_amnigena_S30_bc30__testmultiplegenomes.RAST.CDS.4564, Lelliottia_amnigena_S30_bc30__testmultiplegenomes.RAST.CDS.2293, Lelliottia_amnigena_S30_bc30__testmultiplegenomes.RAST.CDS.2095, Lelliottia_amnigena_S30_bc30__testmultiplegenomes.RAST.CDS.1439, Lelliottia_amnigena_S30_bc30__testmultiplegenomes.RAST.CDS.1438, Lelliottia_amnigena_S30_bc30__testmultiplegenomes.RAST.CDS.2294, Lelliottia_amnigena_S30_bc30__testmultiplegenomes.RAST.CDS.2094